Zpz_sc00990.1.g00040.1.sm.mkhc targets (part 3 of 3)
Zoysia pacifica, PlantRegMap

Genes with the motif in their promoter, continued:
Zpz_sc00221.1.g00010.1.am.mk Zpz_sc00462.1.g00170.1.am.mk Zpz_sc01414.1.g00050.1.sm.mkhc Zpz_sc00431.1.g00050.1.am.mk Zpz_sc00155.1.g00140.1.sm.mk Zpz_sc05169.1.g00030.1.sm.mkhc Zpz_sc01255.1.g00060.1.sm.mk Zpz_sc02222.1.g00060.1.sm.mkhc Zpz_sc01393.1.g00060.1.am.mk Zpz_sc00253.1.g00110.1.am.mk Zpz_sc00497.1.g00160.1.am.mk Zpz_sc00368.1.g00100.1.am.mkhc Zpz_sc00025.1.g00260.1.sm.mkhc Zpz_sc00821.1.g00090.1.am.mk Zpz_sc01070.1.g00040.1.am.mk Zpz_sc02513.1.g00050.1.sm.mk Zpz_sc04362.1.g00020.1.am.mkhc Zpz_sc01933.1.g00010.1.am.mk Zpz_sc00288.1.g00330.1.am.mk Zpz_sc00321.1.g00070.1.sm.mk Zpz_sc00176.1.g00100.1.sm.mk Zpz_sc02060.1.g00070.1.am.mk Zpz_sc00744.1.g00100.1.am.mk Zpz_sc03340.1.g00010.1.am.mk Zpz_sc00471.1.g00080.1.sm.mk
Zpz_sc03242.1.g00020.1.sm.mk Zpz_sc01396.1.g00050.1.am.mk Zpz_sc03221.1.g00070.1.am.mk Zpz_sc00271.1.g00180.1.am.mk Zpz_sc00774.1.g00090.1.am.mk Zpz_sc03278.1.g00050.1.am.mk Zpz_sc00971.1.g00060.1.am.mkhc Zpz_sc00209.1.g00440.1.sm.mkhc Zpz_sc03212.1.g00030.1.am.mk Zpz_sc00119.1.g00550.1.am.mk Zpz_sc00003.1.g00830.1.sm.mk Zpz_sc00060.1.g00390.1.am.mk Zpz_sc00024.1.g00060.1.am.mk Zpz_sc03665.1.g00050.1.sm.mk Zpz_sc01392.1.g00030.1.sm.mkhc Zpz_sc00055.1.g00470.1.sm.mkhc Zpz_sc00950.1.g00050.1.am.mk Zpz_sc02357.1.g00030.1.sm.mk Zpz_sc00764.1.g00080.1.sm.mkhc Zpz_sc00064.1.g00100.1.am.mkhc Zpz_sc07941.1.g00010.1.sm.mk Zpz_sc00142.1.g00290.1.am.mk Zpz_sc00154.1.g00240.1.am.mk Zpz_sc00002.1.g01440.1.am.mk Zpz_sc00018.1.g00470.1.am.mk
Zpz_sc01006.1.g00020.1.am.mk Zpz_sc04801.1.g00010.1.am.mk Zpz_sc01013.1.g00060.1.sm.mk Zpz_sc04055.1.g00010.1.am.mk Zpz_sc03528.1.g00020.1.sm.mk Zpz_sc00420.1.g00040.1.am.mk Zpz_sc03643.1.g00050.1.am.mk Zpz_sc00046.1.g00690.1.sm.mkhc Zpz_sc01107.1.g00230.1.sm.mk Zpz_sc01763.1.g00100.1.am.mk Zpz_sc01569.1.g00040.1.am.mk Zpz_sc04926.1.g00030.1.am.mk Zpz_sc00287.1.g00110.1.am.mk Zpz_sc00091.1.g00640.1.am.mk Zpz_sc01298.1.g00040.1.sm.mkhc Zpz_sc00294.1.g00220.1.am.mk Zpz_sc00208.1.g00130.1.sm.mk Zpz_sc00144.1.g00050.1.am.mk Zpz_sc00947.1.g00210.1.sm.mkhc Zpz_sc00015.1.g00640.1.sm.mkhc Zpz_sc00123.1.g00150.1.am.mkhc Zpz_sc00630.1.g00070.1.am.mk Zpz_sc01022.1.g00180.1.am.mk Zpz_sc05368.1.g00010.1.sm.mk Zpz_sc02024.1.g00020.1.am.mk
Zpz_sc01330.1.g00130.1.sm.mk Zpz_sc00058.1.g00830.1.sm.mkhc Zpz_sc01699.1.g00140.1.am.mk Zpz_sc04583.1.g00010.1.am.mk Zpz_sc00063.1.g00330.1.am.mk Zpz_sc00709.1.g00200.1.am.mk Zpz_sc01648.1.g00030.1.am.mk Zpz_sc00370.1.g00030.1.sm.mk Zpz_sc01717.1.g00150.1.sm.mkhc Zpz_sc00026.1.g00460.1.sm.mkhc Zpz_sc03534.1.g00090.1.sm.mkhc Zpz_sc01384.1.g00160.1.am.mk Zpz_sc01026.1.g00200.1.sm.mk Zpz_sc00894.1.g00020.1.sm.mk Zpz_sc00890.1.g00030.1.sm.mkhc Zpz_sc00070.1.g00110.1.sm.mk Zpz_sc05043.1.g00010.1.am.mk Zpz_sc02093.1.g00060.1.sm.mk Zpz_sc00021.1.g00710.1.am.mk Zpz_sc00377.1.g00110.1.sm.mkhc Zpz_sc01844.1.g00010.1.sm.mk Zpz_sc02225.1.g00010.1.am.mk Zpz_sc00220.1.g00190.1.sm.mk Zpz_sc00030.1.g00740.1.am.mk Zpz_sc01090.1.g00100.1.am.mk
Zpz_sc01644.1.g00030.1.sm.mkhc Zpz_sc01778.1.g00040.1.sm.mk Zpz_sc04461.1.g00020.1.am.mk Zpz_sc00362.1.g00150.1.sm.mk Zpz_sc00693.1.g00020.1.am.mkhc Zpz_sc03881.1.g00020.1.am.mkhc Zpz_sc00117.1.g00430.1.am.mk Zpz_sc00012.1.g00600.1.am.mk Zpz_sc01412.1.g00130.1.sm.mk Zpz_sc02282.1.g00020.1.am.mk Zpz_sc00165.1.g00110.1.sm.mkhc Zpz_sc00422.1.g00020.1.am.mk Zpz_sc00342.1.g00080.1.sm.mk Zpz_sc00129.1.g00260.1.am.mk Zpz_sc01325.1.g00070.1.am.mkhc Zpz_sc01370.1.g00120.1.am.mk Zpz_sc00949.1.g00050.1.am.mk Zpz_sc00835.1.g00170.1.sm.mkhc Zpz_sc00684.1.g00060.1.am.mk Zpz_sc01414.1.g00020.1.am.mk Zpz_sc00017.1.g00960.1.am.mk Zpz_sc01221.1.g00080.1.sm.mk Zpz_sc04249.1.g00020.1.am.mk Zpz_sc03347.1.g00040.1.am.mk Zpz_sc01403.1.g00100.1.am.mk
Zpz_sc02333.1.g00120.1.am.mk Zpz_sc00470.1.g00320.1.sm.mkhc Zpz_sc02020.1.g00060.1.sm.mk Zpz_sc00141.1.g00400.1.am.mk Zpz_sc00106.1.g00080.1.sm.mkhc Zpz_sc09125.1.g00010.1.am.mk Zpz_sc00132.1.g00240.1.am.mk Zpz_sc01257.1.g00040.1.sm.mk Zpz_sc00347.1.g00220.1.am.mk Zpz_sc03635.1.g00020.1.am.mk Zpz_sc00341.1.g00310.1.am.mk Zpz_sc01996.1.g00130.1.am.mk Zpz_sc02650.1.g00020.1.am.mk Zpz_sc04748.1.g00010.1.am.mk Zpz_sc00475.1.g00340.1.sm.mk Zpz_sc00726.1.g00020.1.sm.mk Zpz_sc00314.1.g00410.1.sm.mk Zpz_sc00017.1.g01510.1.am.mk Zpz_sc02694.1.g00030.1.sm.mkhc Zpz_sc02326.1.g00050.1.am.mk Zpz_sc00209.1.g00480.1.am.mk Zpz_sc01499.1.g00030.1.am.mk Zpz_sc01488.1.g00160.1.am.mk Zpz_sc00189.1.g00050.1.am.mk Zpz_sc03938.1.g00010.1.am.mk
Zpz_sc01822.1.g00040.1.am.mk Zpz_sc00248.1.g00100.1.am.mk Zpz_sc05278.1.g00020.1.am.mk Zpz_sc00806.1.g00090.1.am.mk Zpz_sc02537.1.g00120.1.sm.mkhc Zpz_sc03690.1.g00030.1.am.mk Zpz_sc02982.1.g00040.1.am.mk Zpz_sc00459.1.g00010.1.am.mk Zpz_sc00293.1.g00130.1.am.mk Zpz_sc00235.1.g00360.1.sm.mk Zpz_sc00210.1.g00020.1.am.mk Zpz_sc01421.1.g00170.1.am.mk Zpz_sc02674.1.g00040.1.am.mk Zpz_sc05198.1.g00020.1.am.mk Zpz_sc00072.1.g00400.1.am.mkhc Zpz_sc00001.1.g03100.1.am.mk Zpz_sc02934.1.g00020.1.am.mk Zpz_sc00804.1.g00140.1.am.mk Zpz_sc01772.1.g00070.1.am.mk Zpz_sc02272.1.g00080.1.am.mk Zpz_sc03216.1.g00060.1.am.mk Zpz_sc00376.1.g00070.1.sm.mk Zpz_sc04109.1.g00020.1.am.mk Zpz_sc00033.1.g00320.1.am.mkhc Zpz_sc00379.1.g00080.1.sm.mkhc
Zpz_sc00905.1.g00040.1.am.mk Zpz_sc00179.1.g00050.1.sm.mk Zpz_sc00037.1.g00090.1.am.mk Zpz_sc00501.1.g00150.1.sm.mk Zpz_sc00008.1.g01430.1.sm.mkhc Zpz_sc03136.1.g00130.1.am.mk Zpz_sc00670.1.g00060.1.sm.mkhc Zpz_sc00937.1.g00140.1.am.mk Zpz_sc00029.1.g00370.1.sm.mkhc Zpz_sc00600.1.g00070.1.am.mk Zpz_sc01170.1.g00010.1.am.mk Zpz_sc00125.1.g00330.1.am.mk Zpz_sc01324.1.g00090.1.am.mk Zpz_sc05055.1.g00010.1.am.mk Zpz_sc01084.1.g00030.1.sm.mk Zpz_sc02333.1.g00070.1.sm.mk Zpz_sc00838.1.g00160.1.sm.mk Zpz_sc00244.1.g00400.1.sm.mk Zpz_sc00007.1.g01150.1.sm.mk Zpz_sc03711.1.g00040.1.am.mk Zpz_sc02287.1.g00070.1.sm.mk Zpz_sc00280.1.g00050.1.am.mk Zpz_sc00693.1.g00040.1.am.mk Zpz_sc00769.1.g00200.1.sm.mk Zpz_sc00074.1.g00670.1.sm.mk
Zpz_sc00483.1.g00260.1.am.mkhc Zpz_sc00101.1.g00170.1.sm.mk Zpz_sc00166.1.g00410.1.am.mk Zpz_sc01793.1.g00080.1.am.mk Zpz_sc00636.1.g00200.1.sm.mk Zpz_sc00548.1.g00190.1.am.mk Zpz_sc00041.1.g00430.1.sm.mkhc Zpz_sc01509.1.g00020.1.es.mkhc Zpz_sc00053.1.g00010.1.am.mk Zpz_sc02688.1.g00030.1.sm.mk Zpz_sc06278.1.g00020.1.am.mk Zpz_sc00772.1.g00210.1.sm.mkhc Zpz_sc00936.1.g00030.1.sm.mkhc Zpz_sc00007.1.g00970.1.sm.mk Zpz_sc01297.1.g00100.1.sm.mk Zpz_sc04147.1.g00010.1.sm.mkhc Zpz_sc00043.1.g00540.1.am.mk Zpz_sc02508.1.g00100.1.am.mk Zpz_sc01331.1.g00090.1.am.mk Zpz_sc00508.1.g00020.1.sm.mk Zpz_sc00514.1.g00170.1.am.mk Zpz_sc00475.1.g00080.1.sm.mkhc Zpz_sc00524.1.g00020.1.am.mk Zpz_sc00096.1.g00560.1.am.mk Zpz_sc01378.1.g00070.1.sm.mk
Zpz_sc00235.1.g00570.1.sm.mk Zpz_sc00031.1.g00890.1.am.mk Zpz_sc00018.1.g00100.1.am.mk Zpz_sc02481.1.g00120.1.sm.mk Zpz_sc00251.1.g00300.1.am.mk Zpz_sc00045.1.g00740.1.am.mk Zpz_sc01621.1.g00140.1.am.mk Zpz_sc04236.1.g00060.1.am.mk Zpz_sc00046.1.g00230.1.sm.mk Zpz_sc01044.1.g00100.1.am.mk Zpz_sc00121.1.g00160.1.sm.mk Zpz_sc00300.1.g00290.1.am.mk Zpz_sc00235.1.g00170.1.am.mk Zpz_sc00418.1.g00030.1.am.mk Zpz_sc02512.1.g00020.1.sm.mk Zpz_sc00141.1.g00180.1.am.mk Zpz_sc02576.1.g00070.1.am.mk Zpz_sc00623.1.g00130.1.am.mk Zpz_sc02681.1.g00120.1.sm.mk Zpz_sc00270.1.g00060.1.am.mk Zpz_sc00002.1.g00210.1.sm.mk Zpz_sc02854.1.g00010.1.am.mk Zpz_sc01330.1.g00040.1.am.mk Zpz_sc03890.1.g00020.1.am.mk Zpz_sc04492.1.g00030.1.am.mk
Zpz_sc01548.1.g00030.1.am.mk Zpz_sc01954.1.g00040.1.am.mk Zpz_sc01279.1.g00020.1.am.mk Zpz_sc01659.1.g00100.1.am.mk Zpz_sc01749.1.g00040.1.sm.mkhc Zpz_sc05026.1.g00040.1.am.mk Zpz_sc01029.1.g00090.1.am.mk Zpz_sc00150.1.g00070.1.am.mkhc Zpz_sc05317.1.g00010.1.am.mk Zpz_sc02988.1.g00030.1.am.mk Zpz_sc00149.1.g00520.1.sm.mkhc Zpz_sc01384.1.g00080.1.sm.mkhc Zpz_sc03111.1.g00050.1.am.mkhc Zpz_sc03296.1.g00010.1.am.mk Zpz_sc00611.1.g00100.1.am.mk Zpz_sc00998.1.g00110.1.am.mk Zpz_sc02281.1.g00010.1.es.mkhc Zpz_sc04544.1.g00020.1.am.mk Zpz_sc00938.1.g00080.1.am.mkhc Zpz_sc01829.1.g00150.1.am.mk Zpz_sc00563.1.g00010.1.sm.mk Zpz_sc00859.1.g00100.1.am.mk Zpz_sc00086.1.g00550.1.am.mk Zpz_sc05089.1.g00010.1.sm.mkhc Zpz_sc00708.1.g00190.1.am.mkhc
Zpz_sc02937.1.g00090.1.sm.mkhc Zpz_sc00592.1.g00170.1.sm.mk Zpz_sc00819.1.g00060.1.am.mk Zpz_sc00988.1.g00070.1.am.mk Zpz_sc01522.1.g00080.1.am.mk Zpz_sc01117.1.g00110.1.am.mk Zpz_sc03416.1.g00100.1.sm.mkhc Zpz_sc00146.1.g00460.1.am.mk Zpz_sc00321.1.g00230.1.sm.mk Zpz_sc03067.1.g00040.1.am.mk Zpz_sc01352.1.g00260.1.am.mk Zpz_sc00586.1.g00030.1.sm.mkhc Zpz_sc02172.1.g00010.1.am.mk Zpz_sc00179.1.g00040.1.am.mk Zpz_sc00014.1.g00440.1.sm.mkhc Zpz_sc06464.1.g00010.1.am.mk Zpz_sc01756.1.g00080.1.am.mk Zpz_sc00497.1.g00130.1.am.mk Zpz_sc00342.1.g00060.1.am.mk Zpz_sc00717.1.g00340.1.am.mk Zpz_sc02186.1.g00020.1.am.mk Zpz_sc02785.1.g00050.1.sm.mk Zpz_sc00046.1.g00220.1.sm.mk Zpz_sc04039.1.g00020.1.sm.mkhc Zpz_sc02505.1.g00070.1.am.mk
Zpz_sc04050.1.g00070.1.am.mk Zpz_sc03818.1.g00030.1.sm.mk Zpz_sc02706.1.g00060.1.am.mk Zpz_sc03280.1.g00050.1.am.mk Zpz_sc01247.1.g00010.1.am.mk Zpz_sc02637.1.g00060.1.am.mk Zpz_sc01331.1.g00070.1.am.mk Zpz_sc01811.1.g00150.1.am.mk Zpz_sc05056.1.g00020.1.am.mkhc Zpz_sc03667.1.g00010.1.am.mk Zpz_sc00006.1.g00210.1.am.mkhc Zpz_sc02088.1.g00090.1.es.mkhc Zpz_sc00333.1.g00100.1.sm.mk Zpz_sc00157.1.g00200.1.sm.mk Zpz_sc00961.1.g00010.1.am.mk Zpz_sc04751.1.g00010.1.sm.mk Zpz_sc01917.1.g00010.1.sm.mk Zpz_sc03028.1.g00030.1.am.mk Zpz_sc00438.1.g00170.1.sm.mkhc Zpz_sc05041.1.g00010.1.am.mk Zpz_sc01680.1.g00110.1.am.mk Zpz_sc01258.1.g00180.1.am.mk Zpz_sc01531.1.g00060.1.sm.mkhc Zpz_sc06589.1.g00020.1.am.mk Zpz_sc00543.1.g00250.1.am.mk
Zpz_sc03013.1.g00040.1.sm.mkhc Zpz_sc02692.1.g00070.1.sm.mk Zpz_sc03410.1.g00030.1.am.mk Zpz_sc00728.1.g00070.1.am.mk Zpz_sc01212.1.g00040.1.sm.mkhc Zpz_sc00527.1.g00300.1.sm.mk Zpz_sc02843.1.g00060.1.am.mk Zpz_sc04861.1.g00010.1.am.mkhc Zpz_sc02690.1.g00090.1.am.mk Zpz_sc00054.1.g00130.1.sm.mkhc Zpz_sc01823.1.g00040.1.sm.mkhc Zpz_sc00346.1.g00470.1.sm.mk Zpz_sc00876.1.g00060.1.am.mk Zpz_sc06915.1.g00010.1.am.mk Zpz_sc01757.1.g00050.1.am.mk Zpz_sc01505.1.g00060.1.sm.mkhc Zpz_sc00343.1.g00070.1.am.mk Zpz_sc00314.1.g00060.1.am.mk Zpz_sc01614.1.g00170.1.sm.mk Zpz_sc00218.1.g00010.1.sm.mk Zpz_sc01243.1.g00150.1.am.mk Zpz_sc02326.1.g00040.1.sm.mkhc Zpz_sc00466.1.g00190.1.sm.mkhc Zpz_sc01868.1.g00090.1.sm.mk Zpz_sc04706.1.g00020.1.sm.mkhc
Zpz_sc00356.1.g00130.1.sm.mk Zpz_sc02904.1.g00090.1.sm.mk Zpz_sc00585.1.g00110.1.am.mk Zpz_sc01801.1.g00100.1.am.mkhc Zpz_sc02138.1.g00060.1.sm.mkhc Zpz_sc01691.1.g00080.1.am.mk Zpz_sc02121.1.g00110.1.sm.mk Zpz_sc00849.1.g00140.1.sm.mk Zpz_sc06161.1.g00010.1.sm.mk Zpz_sc01275.1.g00010.1.am.mk Zpz_sc00767.1.g00130.1.am.mk Zpz_sc00506.1.g00160.1.sm.mkhc Zpz_sc02699.1.g00030.1.sm.mkhc Zpz_sc01285.1.g00070.1.sm.mk Zpz_sc00951.1.g00070.1.sm.mk Zpz_sc06429.1.g00010.1.am.mk Zpz_sc00016.1.g00940.1.sm.mkhc Zpz_sc01946.1.g00090.1.sm.mkhc Zpz_sc00055.1.g00460.1.am.mk Zpz_sc01317.1.g00140.1.am.mk Zpz_sc01175.1.g00120.1.sm.mk Zpz_sc00103.1.g00190.1.sm.mk Zpz_sc00536.1.g00160.1.sm.mk Zpz_sc00001.1.g03180.1.am.mk Zpz_sc01890.1.g00070.1.am.mk
Zpz_sc00872.1.g00120.1.sm.mk Zpz_sc01811.1.g00140.1.am.mk Zpz_sc00067.1.g00300.1.sm.mkhc Zpz_sc01884.1.g00130.1.sm.mk Zpz_sc02398.1.g00070.1.am.mk Zpz_sc00071.1.g00130.1.am.mk Zpz_sc05278.1.g00030.1.sm.mk Zpz_sc00418.1.g00240.1.am.mkhc Zpz_sc00753.1.g00060.1.am.mk Zpz_sc02841.1.g00040.1.am.mk Zpz_sc00026.1.g01060.1.am.mk Zpz_sc01222.1.g00060.1.sm.mkhc Zpz_sc02173.1.g00160.1.am.mk Zpz_sc00426.1.g00310.1.am.mk Zpz_sc00400.1.g00140.1.sm.mk Zpz_sc02384.1.g00040.1.am.mk Zpz_sc01255.1.g00050.1.am.mk Zpz_sc03503.1.g00040.1.am.mk Zpz_sc00660.1.g00280.1.sm.mkhc Zpz_sc01145.1.g00220.1.sm.mkhc Zpz_sc01826.1.g00130.1.am.mk Zpz_sc00086.1.g00320.1.sm.mk Zpz_sc01255.1.g00120.1.am.mk Zpz_sc02153.1.g00010.1.am.mk Zpz_sc02240.1.g00110.1.sm.mk
Zpz_sc01532.1.g00040.1.sm.mk Zpz_sc02216.1.g00030.1.am.mk Zpz_sc00850.1.g00130.1.sm.mkhc Zpz_sc00978.1.g00100.1.am.mk Zpz_sc00194.1.g00660.1.am.mk Zpz_sc01835.1.g00050.1.am.mk Zpz_sc00242.1.g00240.1.am.mkhc Zpz_sc00621.1.g00270.1.am.mk Zpz_sc05447.1.g00010.1.am.mk Zpz_sc00063.1.g00190.1.am.mk Zpz_sc01749.1.g00060.1.am.mk Zpz_sc00701.1.g00080.1.sm.mk Zpz_sc00641.1.g00040.1.sm.mk Zpz_sc02482.1.g00020.1.es.mkhc Zpz_sc04418.1.g00020.1.sm.mkhc Zpz_sc00140.1.g00380.1.am.mkhc Zpz_sc02425.1.g00010.1.am.mkhc Zpz_sc01350.1.g00160.1.sm.mkhc Zpz_sc01617.1.g00060.1.am.mk Zpz_sc04900.1.g00030.1.am.mk Zpz_sc01773.1.g00140.1.am.mkhc Zpz_sc03029.1.g00040.1.am.mk Zpz_sc00316.1.g00330.1.am.mk Zpz_sc02057.1.g00010.1.sm.mkhc Zpz_sc00535.1.g00330.1.am.mk
Zpz_sc00250.1.g00050.1.am.mk Zpz_sc01762.1.g00160.1.sm.mk Zpz_sc01116.1.g00050.1.am.mk Zpz_sc02857.1.g00040.1.sm.mk Zpz_sc01762.1.g00150.1.sm.mk Zpz_sc02173.1.g00010.1.am.mk Zpz_sc01763.1.g00090.1.am.mk Zpz_sc06224.1.g00010.1.am.mk Zpz_sc00675.1.g00070.1.sm.mk Zpz_sc00155.1.g00540.1.am.mk Zpz_sc05852.1.g00010.1.am.mk Zpz_sc00829.1.g00060.1.sm.mk Zpz_sc05903.1.g00010.1.sm.mk Zpz_sc01502.1.g00130.1.am.mk Zpz_sc02132.1.g00030.1.am.mk Zpz_sc02537.1.g00050.1.am.mk Zpz_sc00340.1.g00070.1.sm.mk Zpz_sc01210.1.g00090.1.sm.mk Zpz_sc03645.1.g00020.1.am.mk Zpz_sc01357.1.g00210.1.am.mk Zpz_sc01193.1.g00090.1.sm.mk Zpz_sc02084.1.g00040.1.sm.mkhc Zpz_sc02443.1.g00040.1.am.mk Zpz_sc00291.1.g00270.1.am.mk Zpz_sc00940.1.g00100.1.sm.mkhc
Zpz_sc00516.1.g00140.1.am.mk Zpz_sc00123.1.g00250.1.am.mk Zpz_sc00113.1.g00370.1.sm.mkhc Zpz_sc00160.1.g00050.1.am.mk Zpz_sc00130.1.g00230.1.am.mk Zpz_sc02560.1.g00090.1.sm.mk Zpz_sc00075.1.g00140.1.am.mk Zpz_sc01947.1.g00130.1.am.mk Zpz_sc00947.1.g00040.1.am.mk Zpz_sc03000.1.g00040.1.am.mk Zpz_sc01524.1.g00060.1.sm.mkhc Zpz_sc00915.1.g00070.1.sm.mkhc Zpz_sc00315.1.g00270.1.sm.mkhc Zpz_sc01379.1.g00020.1.am.mk Zpz_sc01138.1.g00090.1.am.mk Zpz_sc01220.1.g00080.1.am.mk Zpz_sc02973.1.g00040.1.am.mk Zpz_sc00877.1.g00050.1.am.mk Zpz_sc00169.1.g00440.1.am.mk Zpz_sc02362.1.g00110.1.am.mk Zpz_sc00552.1.g00070.1.am.mkhc Zpz_sc00027.1.g00260.1.sm.mkhc Zpz_sc02790.1.g00050.1.sm.mkhc Zpz_sc00268.1.g00040.1.am.mkhc Zpz_sc03291.1.g00030.1.am.mk
Zpz_sc00002.1.g00650.1.sm.mk Zpz_sc00200.1.g00100.1.sm.mk Zpz_sc03270.1.g00010.1.am.mk Zpz_sc00261.1.g00380.1.sm.mkhc Zpz_sc00181.1.g00570.1.am.mk Zpz_sc02424.1.g00060.1.am.mk Zpz_sc00659.1.g00170.1.sm.mk Zpz_sc00129.1.g00130.1.am.mk Zpz_sc08173.1.g00010.1.am.mk Zpz_sc00206.1.g00280.1.am.mk Zpz_sc00053.1.g00540.1.sm.mkhc Zpz_sc01166.1.g00120.1.am.mk Zpz_sc01264.1.g00110.1.am.mk Zpz_sc00423.1.g00220.1.sm.mkhc Zpz_sc05078.1.g00020.1.am.mk Zpz_sc00291.1.g00110.1.am.mk Zpz_sc02833.1.g00040.1.am.mk Zpz_sc00800.1.g00020.1.sm.mkhc Zpz_sc00773.1.g00050.1.am.mk Zpz_sc02090.1.g00030.1.sm.mkhc Zpz_sc00039.1.g00450.1.am.mk Zpz_sc00132.1.g00290.1.am.mkhc Zpz_sc02036.1.g00020.1.sm.mk Zpz_sc01454.1.g00240.1.sm.mkhc Zpz_sc00190.1.g00280.1.sm.mkhc
Zpz_sc00633.1.g00080.1.sm.mk Zpz_sc00639.1.g00060.1.am.mk Zpz_sc02851.1.g00020.1.sm.mkhc Zpz_sc00015.1.g00060.1.sm.mkhc Zpz_sc01946.1.g00040.1.sm.mkhc Zpz_sc00675.1.g00040.1.am.mk Zpz_sc03451.1.g00040.1.am.mk Zpz_sc00371.1.g00230.1.sm.mkhc Zpz_sc02005.1.g00020.1.am.mk Zpz_sc02785.1.g00010.1.am.mk Zpz_sc00045.1.g00670.1.am.mk Zpz_sc00031.1.g00320.1.sm.mk Zpz_sc00509.1.g00210.1.sm.mk Zpz_sc01330.1.g00190.1.am.mk Zpz_sc02524.1.g00060.1.sm.mkhc Zpz_sc01280.1.g00070.1.am.mk Zpz_sc00487.1.g00050.1.am.mk Zpz_sc00889.1.g00030.1.sm.mk Zpz_sc02253.1.g00030.1.am.mk Zpz_sc01673.1.g00070.1.am.mk Zpz_sc00676.1.g00130.1.am.mk Zpz_sc00996.1.g00080.1.am.mk Zpz_sc00103.1.g00640.1.am.mk Zpz_sc04492.1.g00020.1.am.mk Zpz_sc01244.1.g00060.1.am.mkhc
Zpz_sc00358.1.g00010.1.am.mk Zpz_sc01171.1.g00140.1.am.mk Zpz_sc05138.1.g00020.1.am.mk Zpz_sc01996.1.g00030.1.am.mk Zpz_sc00035.1.g00010.1.am.mk Zpz_sc00441.1.g00110.1.am.mk Zpz_sc00029.1.g00870.1.am.mk Zpz_sc01449.1.g00050.1.sm.mk Zpz_sc00908.1.g00080.1.am.mk Zpz_sc00156.1.g00010.1.sm.mk Zpz_sc00375.1.g00450.1.sm.mk Zpz_sc02682.1.g00010.1.sm.mk Zpz_sc01110.1.g00020.1.am.mk Zpz_sc02010.1.g00090.1.am.mk Zpz_sc00701.1.g00020.1.sm.mk Zpz_sc00236.1.g00320.1.sm.mkhc Zpz_sc07187.1.g00010.1.am.mk Zpz_sc07406.1.g00010.1.am.mk Zpz_sc00659.1.g00370.1.am.mk Zpz_sc01203.1.g00160.1.sm.mkhc Zpz_sc01112.1.g00070.1.am.mk Zpz_sc00088.1.g00090.1.am.mk Zpz_sc03311.1.g00020.1.am.mk Zpz_sc01667.1.g00080.1.sm.mk Zpz_sc00383.1.g00050.1.am.mk
Zpz_sc01039.1.g00130.1.am.mk Zpz_sc04091.1.g00020.1.sm.mk Zpz_sc01331.1.g00050.1.sm.mkhc Zpz_sc00798.1.g00220.1.am.mk Zpz_sc01693.1.g00060.1.am.mk Zpz_sc00979.1.g00020.1.am.mk Zpz_sc01619.1.g00100.1.am.mk Zpz_sc00073.1.g00080.1.am.mk Zpz_sc02918.1.g00040.1.am.mk Zpz_sc03052.1.g00090.1.es.mkhc Zpz_sc03170.1.g00060.1.am.mk Zpz_sc00544.1.g00070.1.am.mk Zpz_sc00167.1.g00210.1.am.mk Zpz_sc02841.1.g00030.1.am.mk Zpz_sc01029.1.g00100.1.am.mk Zpz_sc04026.1.g00020.1.sm.mk Zpz_sc02201.1.g00060.1.am.mk Zpz_sc05229.1.g00010.1.am.mk Zpz_sc00307.1.g00270.1.sm.mk Zpz_sc01344.1.g00040.1.am.mk Zpz_sc00077.1.g00700.1.am.mk Zpz_sc01212.1.g00210.1.sm.mk Zpz_sc00984.1.g00030.1.es.mkhc Zpz_sc00031.1.g00970.1.am.mk Zpz_sc00370.1.g00370.1.sm.mkhc
Zpz_sc00273.1.g00100.1.am.mk Zpz_sc00414.1.g00240.1.sm.mkhc Zpz_sc00267.1.g00130.1.am.mk Zpz_sc00871.1.g00100.1.sm.mk Zpz_sc01663.1.g00160.1.sm.mk Zpz_sc01545.1.g00030.1.sm.mk Zpz_sc01020.1.g00040.1.sm.mkhc Zpz_sc05459.1.g00010.1.am.mk Zpz_sc01581.1.g00090.1.sm.mk Zpz_sc02294.1.g00020.1.am.mk Zpz_sc01405.1.g00160.1.sm.mk Zpz_sc04882.1.g00010.1.am.mk Zpz_sc01655.1.g00050.1.am.mk Zpz_sc00034.1.g00810.1.am.mk Zpz_sc01185.1.g00190.1.am.mk Zpz_sc01698.1.g00090.1.sm.mk Zpz_sc00092.1.g00020.1.am.mk Zpz_sc00589.1.g00100.1.am.mkhc Zpz_sc00067.1.g00320.1.am.mk Zpz_sc02066.1.g00040.1.am.mk Zpz_sc02892.1.g00020.1.am.mk Zpz_sc01031.1.g00080.1.am.mk Zpz_sc00440.1.g00240.1.am.mk Zpz_sc02549.1.g00020.1.sm.mkhc Zpz_sc00232.1.g00230.1.am.mk
Zpz_sc00360.1.g00320.1.am.mk Zpz_sc00437.1.g00150.1.am.mk Zpz_sc01135.1.g00070.1.sm.mk Zpz_sc00393.1.g00140.1.am.mkhc Zpz_sc03201.1.g00030.1.am.mk Zpz_sc02075.1.g00170.1.sm.mkhc Zpz_sc00346.1.g00040.1.am.mk Zpz_sc01862.1.g00080.1.am.mk Zpz_sc01241.1.g00230.1.am.mk Zpz_sc02393.1.g00110.1.sm.mkhc Zpz_sc00032.1.g00030.1.es.mkhc Zpz_sc01065.1.g00100.1.am.mk Zpz_sc01717.1.g00120.1.am.mk Zpz_sc00372.1.g00300.1.am.mk Zpz_sc00057.1.g00320.1.am.mkhc Zpz_sc04196.1.g00010.1.am.mk Zpz_sc00384.1.g00050.1.sm.mk Zpz_sc04569.1.g00040.1.sm.mk Zpz_sc01578.1.g00020.1.sm.mk Zpz_sc00439.1.g00130.1.am.mk Zpz_sc00168.1.g00400.1.sm.mkhc Zpz_sc03633.1.g00020.1.am.mk Zpz_sc03855.1.g00050.1.am.mk Zpz_sc00646.1.g00230.1.am.mk Zpz_sc00164.1.g00350.1.am.mk
Zpz_sc00063.1.g00210.1.am.mk Zpz_sc01644.1.g00050.1.am.mk Zpz_sc01676.1.g00030.1.am.mk Zpz_sc00121.1.g00440.1.sm.mk Zpz_sc01912.1.g00050.1.sm.mkhc Zpz_sc00070.1.g00030.1.am.mk Zpz_sc00443.1.g00100.1.sm.mkhc Zpz_sc00172.1.g00370.1.sm.mk Zpz_sc02551.1.g00020.1.am.mk Zpz_sc00665.1.g00150.1.sm.mk Zpz_sc01089.1.g00080.1.sm.mk Zpz_sc01527.1.g00060.1.sm.mkhc Zpz_sc00234.1.g00040.1.am.mkhc Zpz_sc04629.1.g00040.1.am.mk Zpz_sc00113.1.g00620.1.am.mk Zpz_sc00903.1.g00050.1.am.mk Zpz_sc01596.1.g00170.1.sm.mkhc Zpz_sc01034.1.g00120.1.am.mkhc Zpz_sc02122.1.g00010.1.am.mk Zpz_sc01630.1.g00010.1.am.mk Zpz_sc00304.1.g00320.1.am.mk Zpz_sc00687.1.g00120.1.sm.mkhc Zpz_sc00023.1.g00140.1.am.mkhc Zpz_sc01183.1.g00070.1.am.mk Zpz_sc01077.1.g00070.1.sm.mkhc
Zpz_sc00221.1.g00160.1.am.mk Zpz_sc00783.1.g00190.1.am.mkhc Zpz_sc01539.1.g00150.1.am.mk Zpz_sc03481.1.g00040.1.sm.mk Zpz_sc00644.1.g00080.1.am.mk Zpz_sc01071.1.g00060.1.sm.mk Zpz_sc00046.1.g00450.1.sm.mkhc Zpz_sc00524.1.g00210.1.am.mk Zpz_sc01214.1.g00050.1.am.mk Zpz_sc01367.1.g00090.1.am.mk Zpz_sc02017.1.g00030.1.am.mk Zpz_sc02487.1.g00110.1.sm.mkhc Zpz_sc00196.1.g00260.1.sm.mkhc Zpz_sc03554.1.g00020.1.am.mk Zpz_sc02148.1.g00100.1.sm.mkhc Zpz_sc01809.1.g00130.1.sm.mkhc Zpz_sc01331.1.g00270.1.am.mk Zpz_sc04103.1.g00010.1.am.mk Zpz_sc00362.1.g00160.1.sm.mk Zpz_sc00776.1.g00070.1.am.mk Zpz_sc01510.1.g00010.1.am.mk Zpz_sc03751.1.g00030.1.sm.mk Zpz_sc00944.1.g00150.1.sm.mkhc Zpz_sc00003.1.g01810.1.am.mkhc Zpz_sc01887.1.g00100.1.am.mk
Zpz_sc00566.1.g00080.1.am.mk Zpz_sc00107.1.g00510.1.sm.mk Zpz_sc01753.1.g00050.1.sm.mkhc Zpz_sc01008.1.g00200.1.am.mk Zpz_sc00115.1.g00610.1.am.mk Zpz_sc02048.1.g00030.1.am.mk Zpz_sc01171.1.g00080.1.am.mkhc Zpz_sc00497.1.g00010.1.am.mk Zpz_sc05328.1.g00030.1.sm.mk Zpz_sc00390.1.g00050.1.am.mk Zpz_sc02095.1.g00170.1.sm.mk Zpz_sc00944.1.g00070.1.sm.mk Zpz_sc01888.1.g00130.1.am.mk Zpz_sc00607.1.g00310.1.sm.mkhc Zpz_sc01207.1.g00190.1.am.mk Zpz_sc05214.1.g00050.1.am.mk Zpz_sc00060.1.g00400.1.am.mk Zpz_sc01143.1.g00120.1.sm.mkhc Zpz_sc02890.1.g00010.1.am.mk Zpz_sc00098.1.g00190.1.am.mk Zpz_sc01689.1.g00160.1.sm.mkhc Zpz_sc01110.1.g00060.1.am.mk Zpz_sc00726.1.g00140.1.am.mk Zpz_sc00176.1.g00140.1.am.mk Zpz_sc00515.1.g00110.1.am.mk
Zpz_sc04405.1.g00030.1.sm.mk Zpz_sc05145.1.g00020.1.am.mk Zpz_sc00016.1.g00870.1.sm.mkhc Zpz_sc00029.1.g00800.1.am.mk Zpz_sc01296.1.g00180.1.sm.mkhc Zpz_sc00032.1.g00660.1.am.mk Zpz_sc03449.1.g00050.1.sm.mkhc Zpz_sc01483.1.g00110.1.sm.mk Zpz_sc01027.1.g00260.1.am.mk Zpz_sc00142.1.g00480.1.am.mk Zpz_sc00338.1.g00170.1.sm.mkhc Zpz_sc00395.1.g00090.1.am.mk Zpz_sc00121.1.g00420.1.sm.mk Zpz_sc03090.1.g00020.1.sm.mkhc Zpz_sc02368.1.g00130.1.am.mk Zpz_sc02278.1.g00020.1.sm.mkhc Zpz_sc04092.1.g00010.1.am.mk Zpz_sc00327.1.g00160.1.am.mk Zpz_sc01606.1.g00040.1.sm.mkhc Zpz_sc00675.1.g00110.1.am.mk Zpz_sc00200.1.g00130.1.sm.mk Zpz_sc00791.1.g00160.1.sm.mk Zpz_sc00719.1.g00070.1.am.mk Zpz_sc00243.1.g00340.1.sm.mk Zpz_sc02678.1.g00090.1.sm.mk
Zpz_sc00168.1.g00410.1.am.mk Zpz_sc00233.1.g00230.1.am.mkhc Zpz_sc03905.1.g00020.1.am.mk Zpz_sc00944.1.g00060.1.sm.mkhc Zpz_sc02374.1.g00040.1.am.mk Zpz_sc00035.1.g00340.1.sm.mk Zpz_sc00315.1.g00340.1.sm.mk Zpz_sc00576.1.g00070.1.am.mk Zpz_sc05388.1.g00020.1.am.mk Zpz_sc03461.1.g00060.1.sm.mk Zpz_sc02678.1.g00050.1.sm.mk Zpz_sc01697.1.g00110.1.am.mk Zpz_sc03769.1.g00060.1.am.mkhc Zpz_sc00218.1.g00240.1.am.mk Zpz_sc00460.1.g00200.1.sm.mk Zpz_sc00034.1.g00380.1.am.mk Zpz_sc01855.1.g00120.1.sm.mkhc Zpz_sc00650.1.g00160.1.am.mk
